L-lysine biosynthesis via DAP pathway in Actinomadura latina

Class: Amino-acid biosynthesis. Proteins placed by automatic annotation (unreviewed entries).

Sub-pathway: (S)-tetrahydrodipicolinate from L-aspartate
Step 1 of 4: aspartate kinase (EC 2.7.2.4). Genes: HGB48_04940 (A0A846YY58)
  L-aspartate + ATP = 4-phospho-L-aspartate + ADP [RHEA:23776]
Step 2 of 4: aspartate-semialdehyde dehydrogenase (EC 1.2.1.11). Genes: asd (HGB48_00325, A0A846YN76), HGB48_04945 (A0A846YTM6)
  L-aspartate 4-semialdehyde + phosphate + NADP(+) = 4-phospho-L-aspartate + NADPH + H(+) [RHEA:24284]
Step 3 of 4: 4-hydroxy-tetrahydrodipicolinate synthase (EC 4.3.3.7). Genes: dapA (HGB48_15200, A0A846Z3X3)
  L-aspartate 4-semialdehyde + pyruvate = (2S,4S)-4-hydroxy-2,3,4,5-tetrahydrodipicolinate + H2O + H(+) [RHEA:34171]
Step 4 of 4: 4-hydroxy-tetrahydrodipicolinate reductase (EC 1.17.1.8). Genes: dapB (HGB48_15290, A0A846YW00)
  (S)-2,3,4,5-tetrahydrodipicolinate + NADP(+) + H2O = (2S,4S)-4-hydroxy-2,3,4,5-tetrahydrodipicolinate + NADPH + H(+) [RHEA:35331]
  (S)-2,3,4,5-tetrahydrodipicolinate + NAD(+) + H2O = (2S,4S)-4-hydroxy-2,3,4,5-tetrahydrodipicolinate + NADH + H(+) [RHEA:35323]

Sub-pathway: DL-2,6-diaminopimelate from LL-2,6-diaminopimelate
Step 1 of 1: diaminopimelate epimerase (EC 5.1.1.7). Genes: dapF (HGB48_15030, A0A846YX27)
  (2S,6S)-2,6-diaminopimelate = meso-2,6-diaminopimelate [RHEA:15393]

Sub-pathway: L-lysine from DL-2,6-diaminopimelate
Step 1 of 1: diaminopimelate decarboxylase (EC 4.1.1.20). Genes: lysA (HGB48_34380, A0A846Z5V8)
  meso-2,6-diaminopimelate + H(+) = L-lysine + CO2 [RHEA:15101]
